A KEGG organism pathway
Organism: Edaphobacter albus (Prokaryotes > Bacteria > Acidobacteriota > Edaphobacter)
Genes are placed on KEGG's reference pathway by orthology. The organism may not use every step.

Interactions and regulation (reference wiring, genes placed by orthology):
Key: -> activation, -| inhibition, => induced expression, =| repressed expression, --- binding, -+- dissociation, ..> indirect effect, -/- lost interaction, ... state change.
H7846_08925 [cpxR] => H7846_09205 [degP]; H7846_08530 [PPIA]/H7846_08535 [PPIA]
H7846_06980 [acrA] group (H7846_06980 [acrA], H7846_08450 [acrA], H7846_10180 [acrA], H7846_11520 [acrA], H7846_11570 [acrA]) --- H7846_06985 [acrB] group (H7846_06985 [acrB], H7846_08455 [acrB], H7846_10185 [acrB], H7846_11515 [acrB], H7846_11560 [acrB], H7846_11565 [acrB])
the complex of H7846_06980 [acrA] group + H7846_06985 [acrB] group --- H7846_02585 [tolC] group (H7846_02585 [tolC], H7846_07060 [tolC], H7846_09225 [tolC], H7846_10565 [tolC], H7846_11555 [tolC], H7846_16125 [tolC])
lpxA -> KDO2-lipid A

Genes:
H7846_08925: response regulator transcription factor [K07662]
H7846_09205: trypsin-like peptidase domain-containing protein [K04771; EC 3.4.21.107]
H7846_08530: peptidylprolyl isomerase [K03767; EC 5.2.1.8]
H7846_08535: peptidylprolyl isomerase [K03767; EC 5.2.1.8]
H7846_06980: efflux RND transporter periplasmic adaptor subunit [K03585]
H7846_08450: efflux RND transporter periplasmic adaptor subunit [K03585]
H7846_10180: efflux RND transporter periplasmic adaptor subunit [K03585]
H7846_11520: efflux RND transporter periplasmic adaptor subunit [K03585]
H7846_11570: efflux RND transporter periplasmic adaptor subunit [K03585]
H7846_06985: efflux RND transporter permease subunit [K18138]
H7846_08455: efflux RND transporter permease subunit [K18138]
H7846_10185: efflux RND transporter permease subunit [K18138]
H7846_11515: multidrug efflux RND transporter permease subunit [K18138]
H7846_11560: efflux RND transporter permease subunit [K18138]
H7846_11565: efflux RND transporter permease subunit [K18138]
H7846_02585: TolC family protein [K12340]
H7846_07060: TolC family protein [K12340]
H7846_09225: TolC family protein [K12340]
H7846_10565: TolC family protein [K12340]
H7846_11555: TolC family protein [K12340]
H7846_16125: TolC family protein [K12340]
lpxA (H7846_03700): acyl-ACP--UDP-N-acetylglucosamine O-acyltransferase [K00677; EC 2.3.1.129]

This pathway is Cationic antimicrobial peptide (CAMP) resistance - Edaphobacter albus.
KEGG pathway edg01503
Class: Human Diseases > Drug resistance: antimicrobial
